Organism: Zoysia pacifica
Source: PlantRegMap

Genes with the motif in their promoter (694):
Zpz_sc02312.1.g00030.1.sm.mk, Zpz_sc00563.1.g00290.1.am.mk, Zpz_sc00372.1.g00460.1.sm.mk, Zpz_sc04471.1.g00030.1.am.mkhc, Zpz_sc00514.1.g00250.1.am.mk, Zpz_sc02498.1.g00110.1.sm.mk, Zpz_sc01372.1.g00050.1.sm.mkhc, Zpz_sc00036.1.g00930.1.sm.mk, Zpz_sc00780.1.g00110.1.sm.mk, Zpz_sc00141.1.g00160.1.am.mk, Zpz_sc02013.1.g00130.1.sm.mk, Zpz_sc01504.1.g00010.1.am.mk, Zpz_sc00002.1.g01410.1.am.mk, Zpz_sc03085.1.g00070.1.am.mkhc, Zpz_sc00008.1.g00970.1.am.mk, Zpz_sc04777.1.g00010.1.am.mk, Zpz_sc02592.1.g00030.1.am.mk, Zpz_sc02458.1.g00070.1.sm.mk, Zpz_sc01972.1.g00090.1.am.mk, Zpz_sc02770.1.g00020.1.am.mk, Zpz_sc00062.1.g00150.1.am.mkhc, Zpz_sc00810.1.g00020.1.am.mk, Zpz_sc00713.1.g00200.1.sm.mk, Zpz_sc00706.1.g00230.1.am.mk, Zpz_sc00193.1.g00060.1.am.mk,
Zpz_sc06915.1.g00010.1.am.mk, Zpz_sc01614.1.g00010.1.sm.mkhc, Zpz_sc00956.1.g00100.1.sm.mkhc, Zpz_sc00488.1.g00070.1.sm.mkhc, Zpz_sc00528.1.g00110.1.sm.mkhc, Zpz_sc04588.1.g00010.1.am.mk, Zpz_sc00406.1.g00200.1.am.mk, Zpz_sc02600.1.g00020.1.am.mk, Zpz_sc06162.1.g00010.1.am.mk, Zpz_sc01646.1.g00100.1.sm.mk, Zpz_sc06178.1.g00010.1.am.mk, Zpz_sc04482.1.g00030.1.sm.mk, Zpz_sc00020.1.g00790.1.am.mk, Zpz_sc00146.1.g00570.1.am.mk, Zpz_sc00051.1.g00080.1.am.mk, Zpz_sc02428.1.g00060.1.am.mk, Zpz_sc00238.1.g00480.1.sm.mkhc, Zpz_sc01177.1.g00050.1.am.mk, Zpz_sc00039.1.g00660.1.am.mk, Zpz_sc00811.1.g00040.1.sm.mkhc, Zpz_sc03882.1.g00030.1.sm.mkhc, Zpz_sc00869.1.g00140.1.am.mkhc, Zpz_sc00927.1.g00010.1.am.mk, Zpz_sc00110.1.g00530.1.am.mkhc, Zpz_sc03950.1.g00030.1.am.mk,
Zpz_sc00005.1.g00700.1.am.mk, Zpz_sc01499.1.g00130.1.am.mk, Zpz_sc00096.1.g00380.1.am.mk, Zpz_sc03055.1.g00070.1.sm.mkhc, Zpz_sc00360.1.g00200.1.am.mk, Zpz_sc00606.1.g00260.1.am.mk, Zpz_sc02121.1.g00080.1.am.mk, Zpz_sc01932.1.g00020.1.am.mk, Zpz_sc02359.1.g00050.1.sm.mkhc, Zpz_sc00165.1.g00180.1.am.mk, Zpz_sc01159.1.g00100.1.am.mk, Zpz_sc00409.1.g00020.1.sm.mkhc, Zpz_sc00132.1.g00630.1.am.mk, Zpz_sc02951.1.g00080.1.am.mk, Zpz_sc01070.1.g00180.1.am.mk, Zpz_sc00768.1.g00170.1.sm.mkhc, Zpz_sc02770.1.g00030.1.am.mk, Zpz_sc01552.1.g00150.1.es.mkhc, Zpz_sc00421.1.g00250.1.am.mk, Zpz_sc00013.1.g00250.1.am.mk, Zpz_sc01066.1.g00080.1.am.mk, Zpz_sc00647.1.g00220.1.am.mk, Zpz_sc01019.1.g00080.1.am.mk, Zpz_sc02161.1.g00020.1.am.mk, Zpz_sc00262.1.g00100.1.am.mk,
Zpz_sc02524.1.g00040.1.am.mk, Zpz_sc00286.1.g00430.1.sm.mk, Zpz_sc01071.1.g00130.1.am.mk, Zpz_sc01309.1.g00080.1.sm.mkhc, Zpz_sc00109.1.g00190.1.am.mk, Zpz_sc01181.1.g00020.1.am.mk, Zpz_sc00127.1.g00450.1.sm.mkhc, Zpz_sc00370.1.g00340.1.am.mk, Zpz_sc02390.1.g00020.1.am.mk, Zpz_sc02520.1.g00020.1.am.mk, Zpz_sc01559.1.g00040.1.sm.mkhc, Zpz_sc00301.1.g00240.1.sm.mkhc, Zpz_sc00198.1.g00130.1.sm.mk, Zpz_sc02510.1.g00100.1.sm.mkhc, Zpz_sc00640.1.g00090.1.sm.mkhc, Zpz_sc01518.1.g00080.1.sm.mkhc, Zpz_sc03844.1.g00040.1.am.mk, Zpz_sc01587.1.g00110.1.am.mk, Zpz_sc00635.1.g00010.1.sm.mkhc, Zpz_sc00942.1.g00120.1.am.mk, Zpz_sc02689.1.g00040.1.am.mk, Zpz_sc00022.1.g00150.1.sm.mk, Zpz_sc00332.1.g00190.1.sm.mk, Zpz_sc00631.1.g00120.1.am.mk, Zpz_sc02922.1.g00020.1.am.mkhc,
Zpz_sc03734.1.g00010.1.am.mk, Zpz_sc04008.1.g00060.1.sm.mkhc, Zpz_sc08352.1.g00010.1.am.mk, Zpz_sc00341.1.g00080.1.am.mk, Zpz_sc04407.1.g00030.1.am.mk, Zpz_sc02076.1.g00040.1.sm.mkhc, Zpz_sc03981.1.g00010.1.sm.mkhc, Zpz_sc03882.1.g00040.1.am.mk, Zpz_sc01684.1.g00040.1.am.mk, Zpz_sc00554.1.g00220.1.sm.mkhc, Zpz_sc00003.1.g01740.1.am.mk, Zpz_sc08195.1.g00010.1.sm.mk, Zpz_sc02281.1.g00110.1.am.mk, Zpz_sc00946.1.g00130.1.sm.mk, Zpz_sc00515.1.g00010.1.am.mk, Zpz_sc00503.1.g00030.1.am.mk, Zpz_sc00448.1.g00100.1.sm.mk, Zpz_sc02805.1.g00020.1.am.mk, Zpz_sc02679.1.g00020.1.am.mk, Zpz_sc01331.1.g00090.1.am.mk, Zpz_sc01968.1.g00020.1.am.mkhc, Zpz_sc00240.1.g00050.1.sm.mkhc, Zpz_sc04088.1.g00060.1.sm.mk, Zpz_sc00079.1.g00460.1.sm.mkhc, Zpz_sc00962.1.g00200.1.sm.mkhc,
Zpz_sc00417.1.g00030.1.am.mk, Zpz_sc02485.1.g00040.1.am.mk, Zpz_sc00811.1.g00300.1.sm.mkhc, Zpz_sc00180.1.g00330.1.am.mk, Zpz_sc02604.1.g00030.1.am.mkhc, Zpz_sc00435.1.g00220.1.sm.mk, Zpz_sc02638.1.g00050.1.am.mk, Zpz_sc00426.1.g00250.1.sm.mk, Zpz_sc00027.1.g00620.1.sm.mkhc, Zpz_sc05906.1.g00020.1.am.mk, Zpz_sc02040.1.g00070.1.sm.mkhc, Zpz_sc00002.1.g00730.1.am.mk, Zpz_sc02996.1.g00080.1.am.mk, Zpz_sc02271.1.g00080.1.am.mk, Zpz_sc01025.1.g00150.1.sm.mk, Zpz_sc00084.1.g00690.1.sm.mkhc, Zpz_sc02669.1.g00010.1.am.mk, Zpz_sc00727.1.g00030.1.am.mk, Zpz_sc00373.1.g00180.1.sm.mkhc, Zpz_sc00796.1.g00240.1.am.mk, Zpz_sc01367.1.g00110.1.sm.mk, Zpz_sc03450.1.g00020.1.am.mk, Zpz_sc02083.1.g00090.1.es.mkhc, Zpz_sc01372.1.g00160.1.sm.mkhc, Zpz_sc01151.1.g00120.1.am.mk,
Zpz_sc04048.1.g00020.1.am.mk, Zpz_sc00244.1.g00230.1.sm.mk, Zpz_sc00008.1.g00650.1.am.mk, Zpz_sc00021.1.g00030.1.sm.mkhc, Zpz_sc00950.1.g00210.1.sm.mk, Zpz_sc01145.1.g00070.1.am.mk, Zpz_sc01225.1.g00170.1.am.mk, Zpz_sc00206.1.g00490.1.am.mk, Zpz_sc02122.1.g00060.1.sm.mkhc, Zpz_sc00028.1.g00420.1.sm.mkhc, Zpz_sc00305.1.g00020.1.sm.mkhc, Zpz_sc00126.1.g00260.1.sm.mk, Zpz_sc01278.1.g00060.1.am.mkhc, Zpz_sc01845.1.g00090.1.sm.mk, Zpz_sc00006.1.g00110.1.am.mk, Zpz_sc00036.1.g00910.1.am.mk, Zpz_sc01013.1.g00010.1.am.mk, Zpz_sc03737.1.g00060.1.sm.mk, Zpz_sc00970.1.g00170.1.sm.mkhc, Zpz_sc00632.1.g00250.1.am.mk, Zpz_sc02225.1.g00040.1.am.mk, Zpz_sc00847.1.g00010.1.sm.mk, Zpz_sc00110.1.g00250.1.am.mk, Zpz_sc01317.1.g00110.1.am.mkhc, Zpz_sc00654.1.g00220.1.am.mk,
Zpz_sc00838.1.g00290.1.sm.mkhc, Zpz_sc00146.1.g00480.1.am.mk, Zpz_sc01776.1.g00070.1.am.mk, Zpz_sc00034.1.g00340.1.am.mk, Zpz_sc00760.1.g00190.1.es.mkhc, Zpz_sc00796.1.g00230.1.am.mk, Zpz_sc03070.1.g00040.1.am.mk, Zpz_sc01540.1.g00160.1.am.mk, Zpz_sc00014.1.g00090.1.am.mk, Zpz_sc00134.1.g00430.1.sm.mk, Zpz_sc00275.1.g00130.1.am.mk, Zpz_sc02442.1.g00110.1.sm.mkhc, Zpz_sc00031.1.g01140.1.am.mk, Zpz_sc01198.1.g00020.1.sm.mkhc, Zpz_sc00245.1.g00330.1.am.mk, Zpz_sc01535.1.g00060.1.am.mk, Zpz_sc00556.1.g00130.1.am.mk, Zpz_sc01944.1.g00070.1.sm.mk, Zpz_sc02323.1.g00090.1.am.mk, Zpz_sc03833.1.g00030.1.am.mk, Zpz_sc02271.1.g00060.1.am.mk, Zpz_sc01275.1.g00050.1.am.mk, Zpz_sc01147.1.g00040.1.am.mkhc, Zpz_sc00176.1.g00110.1.am.mk, Zpz_sc02818.1.g00020.1.am.mk,
Zpz_sc01280.1.g00030.1.am.mk, Zpz_sc00398.1.g00290.1.sm.mk, Zpz_sc01673.1.g00090.1.am.mk, Zpz_sc00223.1.g00130.1.am.mk, Zpz_sc01602.1.g00050.1.am.mkhc, Zpz_sc01703.1.g00150.1.am.mk, Zpz_sc00138.1.g00180.1.es.mkhc, Zpz_sc11550.1.g00010.1.am.mk, Zpz_sc03443.1.g00020.1.am.mkhc, Zpz_sc00060.1.g00200.1.sm.mkhc, Zpz_sc00435.1.g00340.1.sm.mk, Zpz_sc00802.1.g00080.1.am.mk, Zpz_sc00631.1.g00130.1.am.mk, Zpz_sc00014.1.g00150.1.am.mk, Zpz_sc02300.1.g00100.1.am.mk, Zpz_sc00006.1.g00600.1.am.mk, Zpz_sc01840.1.g00040.1.sm.mkhc, Zpz_sc04055.1.g00030.1.am.mk, Zpz_sc00001.1.g01190.1.sm.mk, Zpz_sc00009.1.g00330.1.am.mk, Zpz_sc01687.1.g00010.1.sm.mkhc, Zpz_sc01248.1.g00180.1.sm.mkhc, Zpz_sc01131.1.g00020.1.am.mk, Zpz_sc08576.1.g00010.1.am.mk, Zpz_sc00409.1.g00040.1.sm.mk,
Zpz_sc00111.1.g00570.1.am.mk, Zpz_sc01023.1.g00160.1.sm.mkhc, Zpz_sc02414.1.g00120.1.am.mk, Zpz_sc00299.1.g00070.1.am.mk, Zpz_sc00399.1.g00060.1.am.mk, Zpz_sc01073.1.g00030.1.sm.mk, Zpz_sc00294.1.g00180.1.sm.mkhc, Zpz_sc00008.1.g00900.1.sm.mkhc, Zpz_sc00034.1.g00260.1.sm.mkhc, Zpz_sc01416.1.g00010.1.am.mk, Zpz_sc00196.1.g00480.1.sm.mk, Zpz_sc04596.1.g00030.1.sm.mk, Zpz_sc03017.1.g00030.1.am.mk, Zpz_sc00123.1.g00050.1.sm.mk, Zpz_sc01492.1.g00040.1.am.mk, Zpz_sc02073.1.g00020.1.am.mk, Zpz_sc00244.1.g00160.1.sm.mkhc, Zpz_sc00488.1.g00050.1.sm.mk, Zpz_sc00181.1.g00110.1.sm.mkhc, Zpz_sc00174.1.g00450.1.sm.mkhc, Zpz_sc00279.1.g00400.1.am.mk, Zpz_sc00123.1.g00040.1.am.mk, Zpz_sc00768.1.g00160.1.sm.mk, Zpz_sc01721.1.g00010.1.sm.mk, Zpz_sc00109.1.g00180.1.am.mkhc,
Zpz_sc01057.1.g00190.1.am.mkhc, Zpz_sc00956.1.g00050.1.am.mk, Zpz_sc00486.1.g00070.1.sm.mkhc, Zpz_sc00150.1.g00080.1.am.mk, Zpz_sc00346.1.g00460.1.sm.mkhc, Zpz_sc01029.1.g00160.1.am.mk, Zpz_sc00063.1.g00280.1.sm.mkhc, Zpz_sc00633.1.g00290.1.sm.mk, Zpz_sc00613.1.g00010.1.am.mk, Zpz_sc00198.1.g00050.1.am.mk, Zpz_sc08548.1.g00020.1.sm.mk, Zpz_sc01819.1.g00070.1.am.mk, Zpz_sc02467.1.g00010.1.sm.mkhc, Zpz_sc00804.1.g00340.1.sm.mk, Zpz_sc03027.1.g00020.1.sm.mk, Zpz_sc00060.1.g00570.1.am.mk, Zpz_sc02758.1.g00060.1.am.mk, Zpz_sc00878.1.g00020.1.sm.mk, Zpz_sc00796.1.g00020.1.sm.mk, Zpz_sc01111.1.g00030.1.am.mk, Zpz_sc00440.1.g00190.1.am.mk, Zpz_sc00740.1.g00130.1.sm.mk, Zpz_sc06243.1.g00020.1.sm.mk, Zpz_sc00999.1.g00270.1.sm.mkhc, Zpz_sc00286.1.g00480.1.sm.mk,
Zpz_sc02922.1.g00060.1.sm.mk, Zpz_sc00921.1.g00070.1.sm.mkhc, Zpz_sc00321.1.g00040.1.am.mk, Zpz_sc01938.1.g00060.1.am.mk, Zpz_sc00121.1.g00630.1.am.mkhc, Zpz_sc01808.1.g00100.1.sm.mkhc, Zpz_sc00344.1.g00430.1.am.mk, Zpz_sc00379.1.g00290.1.am.mk, Zpz_sc02116.1.g00060.1.sm.mkhc, Zpz_sc04311.1.g00040.1.am.mk, Zpz_sc03965.1.g00020.1.am.mk, Zpz_sc01228.1.g00080.1.sm.mk, Zpz_sc00036.1.g00400.1.am.mk, Zpz_sc03996.1.g00010.1.am.mk, Zpz_sc00368.1.g00300.1.am.mkhc, Zpz_sc01712.1.g00130.1.am.mk, Zpz_sc00041.1.g00330.1.sm.mk, Zpz_sc00123.1.g00020.1.am.mk, Zpz_sc00527.1.g00250.1.am.mk, Zpz_sc00012.1.g00800.1.am.mk, Zpz_sc00012.1.g00260.1.am.mk, Zpz_sc02220.1.g00090.1.am.mk, Zpz_sc02181.1.g00030.1.sm.mk, Zpz_sc00468.1.g00070.1.am.mk, Zpz_sc00800.1.g00300.1.am.mk,
Zpz_sc00392.1.g00050.1.am.mk, Zpz_sc02591.1.g00100.1.sm.mkhc, Zpz_sc01190.1.g00170.1.sm.mk, Zpz_sc02376.1.g00020.1.am.mk, Zpz_sc01235.1.g00240.1.am.mk, Zpz_sc00514.1.g00260.1.sm.mk, Zpz_sc00613.1.g00080.1.sm.mk, Zpz_sc02734.1.g00070.1.am.mk, Zpz_sc01469.1.g00050.1.sm.mkhc, Zpz_sc01898.1.g00010.1.am.mk, Zpz_sc03075.1.g00030.1.am.mk, Zpz_sc00944.1.g00010.1.am.mk, Zpz_sc00606.1.g00250.1.am.mk, Zpz_sc01009.1.g00040.1.am.mk, Zpz_sc00414.1.g00350.1.am.mk, Zpz_sc04311.1.g00050.1.am.mk, Zpz_sc01539.1.g00160.1.sm.mkhc, Zpz_sc00363.1.g00050.1.sm.mk, Zpz_sc02913.1.g00020.1.am.mk, Zpz_sc00449.1.g00130.1.sm.mkhc, Zpz_sc02629.1.g00080.1.sm.mkhc, Zpz_sc01245.1.g00050.1.sm.mk, Zpz_sc03262.1.g00060.1.sm.mk, Zpz_sc01455.1.g00110.1.sm.mkhc, Zpz_sc01592.1.g00080.1.am.mk,
Zpz_sc01447.1.g00090.1.am.mk, Zpz_sc00365.1.g00210.1.am.mkhc, Zpz_sc00284.1.g00010.1.am.mk, Zpz_sc00585.1.g00080.1.am.mkhc, Zpz_sc00047.1.g00570.1.am.mk, Zpz_sc00004.1.g01600.1.sm.mk, Zpz_sc03208.1.g00090.1.am.mk, Zpz_sc02024.1.g00010.1.am.mk, Zpz_sc00221.1.g00230.1.am.mk, Zpz_sc00069.1.g00030.1.am.mk, Zpz_sc00019.1.g00510.1.am.mk, Zpz_sc00769.1.g00130.1.am.mkhc, Zpz_sc00591.1.g00070.1.am.mk, Zpz_sc02459.1.g00090.1.am.mk, Zpz_sc03870.1.g00010.1.am.mkhc, Zpz_sc02891.1.g00100.1.am.mkhc, Zpz_sc03641.1.g00060.1.am.mk, Zpz_sc00694.1.g00010.1.sm.mkhc, Zpz_sc00666.1.g00050.1.am.mk, Zpz_sc01021.1.g00100.1.sm.mkhc, Zpz_sc00146.1.g00610.1.am.mk, Zpz_sc01248.1.g00250.1.sm.mk, Zpz_sc01423.1.g00050.1.sm.mk, Zpz_sc00001.1.g03160.1.am.mk, Zpz_sc03741.1.g00020.1.am.mk,
Zpz_sc00055.1.g00660.1.am.mkhc, Zpz_sc00978.1.g00100.1.am.mk, Zpz_sc01131.1.g00030.1.am.mk, Zpz_sc00074.1.g00300.1.sm.mkhc, Zpz_sc02809.1.g00030.1.sm.mk, Zpz_sc01365.1.g00180.1.am.mk, Zpz_sc03529.1.g00030.1.sm.mk, Zpz_sc01134.1.g00130.1.am.mkhc, Zpz_sc05985.1.g00010.1.am.mk, Zpz_sc00658.1.g00070.1.am.mk, Zpz_sc00245.1.g00240.1.am.mk, Zpz_sc00072.1.g00330.1.sm.mk, Zpz_sc01096.1.g00190.1.sm.mk, Zpz_sc05471.1.g00010.1.am.mk, Zpz_sc01436.1.g00040.1.sm.mkhc, Zpz_sc01239.1.g00010.1.sm.mk, Zpz_sc00413.1.g00070.1.sm.mk, Zpz_sc00998.1.g00230.1.am.mk, Zpz_sc04828.1.g00010.1.am.mk, Zpz_sc01958.1.g00060.1.am.mk, Zpz_sc01969.1.g00080.1.am.mk, Zpz_sc03400.1.g00050.1.am.mk, Zpz_sc00878.1.g00010.1.am.mk, Zpz_sc02446.1.g00110.1.am.mk, Zpz_sc00007.1.g00860.1.sm.mkhc,
Zpz_sc02670.1.g00080.1.sm.mkhc, Zpz_sc00086.1.g00070.1.sm.mk, Zpz_sc01260.1.g00110.1.am.mk, Zpz_sc01733.1.g00100.1.sm.mk, Zpz_sc00047.1.g00020.1.am.mkhc, Zpz_sc00927.1.g00100.1.sm.mkhc, Zpz_sc05090.1.g00010.1.sm.mk, Zpz_sc00060.1.g00020.1.sm.mkhc, Zpz_sc00109.1.g00170.1.sm.mk, Zpz_sc03675.1.g00030.1.sm.mk, Zpz_sc00060.1.g00560.1.sm.mkhc, Zpz_sc03607.1.g00030.1.am.mk, Zpz_sc00184.1.g00160.1.am.mk, Zpz_sc00160.1.g00150.1.am.mk, Zpz_sc00841.1.g00170.1.sm.mkhc, Zpz_sc00161.1.g00160.1.am.mkhc, Zpz_sc00585.1.g00040.1.am.mkhc, Zpz_sc05438.1.g00040.1.am.mk, Zpz_sc02743.1.g00070.1.sm.mk, Zpz_sc01324.1.g00040.1.sm.mkhc, Zpz_sc00440.1.g00020.1.sm.mkhc, Zpz_sc05069.1.g00020.1.am.mk, Zpz_sc01982.1.g00090.1.am.mk, Zpz_sc01198.1.g00150.1.am.mk, Zpz_sc00828.1.g00050.1.am.mk,
Zpz_sc05195.1.g00060.1.am.mk, Zpz_sc00269.1.g00160.1.sm.mk, Zpz_sc03791.1.g00010.1.sm.mk, Zpz_sc00364.1.g00130.1.am.mk, Zpz_sc00028.1.g00320.1.am.mk, Zpz_sc00001.1.g00310.1.sm.mkhc, Zpz_sc01230.1.g00170.1.sm.mk, Zpz_sc00529.1.g00300.1.sm.mk, Zpz_sc06315.1.g00010.1.am.mk, Zpz_sc01125.1.g00110.1.sm.mkhc, Zpz_sc01719.1.g00150.1.sm.mk, Zpz_sc02602.1.g00020.1.am.mk, Zpz_sc00115.1.g00120.1.am.mkhc, Zpz_sc00900.1.g00250.1.sm.mkhc, Zpz_sc03086.1.g00030.1.am.mk, Zpz_sc02887.1.g00070.1.am.mk, Zpz_sc02642.1.g00020.1.sm.mk, Zpz_sc01367.1.g00070.1.am.mk, Zpz_sc03753.1.g00040.1.am.mk, Zpz_sc01890.1.g00030.1.am.mk, Zpz_sc02183.1.g00080.1.am.mk, Zpz_sc00487.1.g00080.1.am.mk, Zpz_sc04846.1.g00010.1.sm.mk, Zpz_sc02701.1.g00010.1.am.mk, Zpz_sc00546.1.g00340.1.sm.mk,
Zpz_sc02665.1.g00030.1.sm.mk, Zpz_sc00009.1.g00320.1.am.mk, Zpz_sc01065.1.g00030.1.am.mk, Zpz_sc00403.1.g00010.1.sm.mkhc, Zpz_sc00240.1.g00090.1.sm.mkhc, Zpz_sc01686.1.g00080.1.sm.mk, Zpz_sc00560.1.g00290.1.sm.mk, Zpz_sc00078.1.g00040.1.sm.mkhc, Zpz_sc02056.1.g00020.1.sm.mkhc, Zpz_sc00923.1.g00320.1.am.mkhc, Zpz_sc01720.1.g00040.1.sm.mk, Zpz_sc03984.1.g00020.1.am.mk, Zpz_sc00907.1.g00180.1.am.mk, Zpz_sc00245.1.g00250.1.am.mk, Zpz_sc04093.1.g00020.1.am.mk, Zpz_sc01712.1.g00120.1.am.mk, Zpz_sc00190.1.g00180.1.am.mk, Zpz_sc01631.1.g00080.1.am.mk, Zpz_sc00871.1.g00150.1.am.mk, Zpz_sc06761.1.g00020.1.am.mk, Zpz_sc00110.1.g00170.1.am.mk, Zpz_sc01455.1.g00120.1.sm.mk, Zpz_sc00148.1.g00450.1.sm.mkhc, Zpz_sc00176.1.g00050.1.sm.mkhc, Zpz_sc03061.1.g00020.1.am.mk,
Zpz_sc00045.1.g00610.1.sm.mk, Zpz_sc02167.1.g00080.1.am.mk, Zpz_sc00230.1.g00170.1.sm.mk, Zpz_sc00281.1.g00030.1.am.mk, Zpz_sc01717.1.g00170.1.am.mk, Zpz_sc03349.1.g00020.1.am.mk, Zpz_sc00426.1.g00240.1.sm.mk, Zpz_sc00088.1.g00570.1.sm.mkhc, Zpz_sc01340.1.g00060.1.am.mk, Zpz_sc00153.1.g00140.1.sm.mk, Zpz_sc01382.1.g00070.1.sm.mk, Zpz_sc03075.1.g00040.1.sm.mk, Zpz_sc00467.1.g00110.1.am.mk, Zpz_sc00440.1.g00240.1.am.mk, Zpz_sc01402.1.g00120.1.sm.mkhc, Zpz_sc01193.1.g00090.1.sm.mk, Zpz_sc00157.1.g00610.1.sm.mk, Zpz_sc03080.1.g00070.1.sm.mkhc, Zpz_sc00339.1.g00200.1.sm.mk, Zpz_sc00180.1.g00320.1.am.mk, Zpz_sc06198.1.g00020.1.am.mk, Zpz_sc00116.1.g00100.1.am.mk, Zpz_sc00801.1.g00080.1.am.mk, Zpz_sc04237.1.g00010.1.sm.mk, Zpz_sc00512.1.g00060.1.am.mk,
Zpz_sc01029.1.g00130.1.am.mkhc, Zpz_sc00288.1.g00020.1.sm.mk, Zpz_sc00580.1.g00100.1.sm.mkhc, Zpz_sc02531.1.g00010.1.sm.mkhc, Zpz_sc01090.1.g00120.1.am.mkhc, Zpz_sc01146.1.g00130.1.sm.mkhc, Zpz_sc00239.1.g00240.1.am.mk, Zpz_sc05215.1.g00010.1.am.mk, Zpz_sc00301.1.g00060.1.sm.mk, Zpz_sc00306.1.g00080.1.sm.mkhc, Zpz_sc05109.1.g00030.1.am.mkhc, Zpz_sc00148.1.g00520.1.sm.mkhc, Zpz_sc02601.1.g00040.1.am.mk, Zpz_sc01779.1.g00040.1.sm.mkhc, Zpz_sc03052.1.g00020.1.sm.mkhc, Zpz_sc01377.1.g00020.1.am.mk, Zpz_sc03094.1.g00020.1.am.mk, Zpz_sc00252.1.g00030.1.sm.mk, Zpz_sc02333.1.g00060.1.sm.mkhc, Zpz_sc00684.1.g00070.1.am.mk, Zpz_sc00061.1.g00390.1.am.mk, Zpz_sc01118.1.g00110.1.am.mkhc, Zpz_sc00001.1.g02940.1.sm.mkhc, Zpz_sc02035.1.g00070.1.am.mkhc, Zpz_sc00613.1.g00070.1.sm.mkhc,
Zpz_sc02487.1.g00090.1.sm.mk, Zpz_sc01808.1.g00020.1.am.mk, Zpz_sc00039.1.g00640.1.am.mk, Zpz_sc01425.1.g00220.1.sm.mkhc, Zpz_sc00577.1.g00100.1.am.mk, Zpz_sc01843.1.g00040.1.am.mk, Zpz_sc01612.1.g00160.1.sm.mk, Zpz_sc00142.1.g00580.1.am.mk, Zpz_sc00001.1.g00800.1.sm.mk, Zpz_sc00113.1.g00720.1.am.mk, Zpz_sc00638.1.g00220.1.am.mk, Zpz_sc00467.1.g00040.1.sm.mk, Zpz_sc04384.1.g00050.1.am.mk, Zpz_sc03655.1.g00040.1.am.mk, Zpz_sc04099.1.g00010.1.am.mk, Zpz_sc00341.1.g00320.1.am.mkhc, Zpz_sc00879.1.g00080.1.sm.mkhc, Zpz_sc00001.1.g00650.1.sm.mkhc, Zpz_sc00970.1.g00070.1.am.mkhc, Zpz_sc01966.1.g00080.1.sm.mkhc, Zpz_sc02549.1.g00020.1.sm.mkhc, Zpz_sc00047.1.g00270.1.sm.mkhc, Zpz_sc00951.1.g00090.1.sm.mkhc, Zpz_sc04488.1.g00020.1.sm.mk, Zpz_sc04513.1.g00030.1.am.mk,
Zpz_sc02487.1.g00100.1.am.mk, Zpz_sc00298.1.g00070.1.sm.mk, Zpz_sc00529.1.g00250.1.am.mk, Zpz_sc00004.1.g01200.1.am.mk, Zpz_sc01055.1.g00050.1.sm.mkhc, Zpz_sc00063.1.g00440.1.am.mk, Zpz_sc00279.1.g00410.1.am.mk, Zpz_sc00820.1.g00140.1.am.mk, Zpz_sc00073.1.g00390.1.am.mk, Zpz_sc00936.1.g00040.1.am.mk, Zpz_sc00995.1.g00190.1.sm.mkhc, Zpz_sc01305.1.g00200.1.am.mk, Zpz_sc01781.1.g00010.1.sm.mk, Zpz_sc00990.1.g00190.1.sm.mkhc, Zpz_sc00058.1.g00020.1.am.mk, Zpz_sc01610.1.g00100.1.sm.mk, Zpz_sc00174.1.g00460.1.sm.mkhc, Zpz_sc00036.1.g00920.1.am.mk, Zpz_sc00550.1.g00240.1.sm.mk, Zpz_sc02649.1.g00030.1.sm.mkhc, Zpz_sc00334.1.g00200.1.am.mk, Zpz_sc01912.1.g00070.1.sm.mkhc, Zpz_sc00001.1.g01340.1.am.mk, Zpz_sc02358.1.g00090.1.sm.mk, Zpz_sc02882.1.g00080.1.am.mk,
Zpz_sc01932.1.g00070.1.sm.mk, Zpz_sc00228.1.g00210.1.sm.mk, Zpz_sc05430.1.g00010.1.sm.mk, Zpz_sc00020.1.g01240.1.sm.mkhc, Zpz_sc00392.1.g00060.1.am.mk, Zpz_sc00515.1.g00020.1.am.mk, Zpz_sc06180.1.g00020.1.am.mk, Zpz_sc02487.1.g00040.1.am.mk, Zpz_sc00007.1.g00370.1.am.mk, Zpz_sc00652.1.g00320.1.am.mkhc, Zpz_sc00796.1.g00120.1.sm.mk, Zpz_sc00001.1.g01440.1.am.mk, Zpz_sc02743.1.g00010.1.am.mk, Zpz_sc00445.1.g00150.1.sm.mkhc, Zpz_sc01605.1.g00070.1.sm.mkhc, Zpz_sc02402.1.g00050.1.am.mkhc, Zpz_sc00060.1.g00280.1.sm.mkhc, Zpz_sc01686.1.g00090.1.am.mk, Zpz_sc00031.1.g00210.1.sm.mk, Zpz_sc02991.1.g00020.1.sm.mkhc, Zpz_sc02012.1.g00060.1.sm.mk, Zpz_sc01549.1.g00080.1.sm.mkhc, Zpz_sc00610.1.g00320.1.am.mk, Zpz_sc00987.1.g00070.1.sm.mk, Zpz_sc00063.1.g00470.1.sm.mkhc,
Zpz_sc00268.1.g00080.1.sm.mkhc, Zpz_sc01411.1.g00160.1.sm.mkhc, Zpz_sc01496.1.g00020.1.am.mk, Zpz_sc02747.1.g00080.1.sm.mkhc, Zpz_sc00981.1.g00140.1.am.mk, Zpz_sc01375.1.g00060.1.sm.mkhc, Zpz_sc04686.1.g00040.1.am.mkhc, Zpz_sc06315.1.g00020.1.am.mk, Zpz_sc02557.1.g00070.1.sm.mkhc, Zpz_sc00601.1.g00100.1.am.mk, Zpz_sc00037.1.g00020.1.am.mk, Zpz_sc02089.1.g00050.1.sm.mk, Zpz_sc00725.1.g00070.1.am.mk, Zpz_sc01861.1.g00030.1.sm.mkhc, Zpz_sc01932.1.g00090.1.am.mk, Zpz_sc00900.1.g00260.1.sm.mkhc, Zpz_sc00115.1.g00090.1.sm.mkhc, Zpz_sc02508.1.g00040.1.sm.mk, Zpz_sc01047.1.g00010.1.sm.mkhc, Zpz_sc01877.1.g00030.1.sm.mkhc, Zpz_sc04600.1.g00030.1.am.mk, Zpz_sc00246.1.g00320.1.sm.mkhc, Zpz_sc00298.1.g00370.1.am.mk, Zpz_sc01680.1.g00140.1.am.mk, Zpz_sc02523.1.g00020.1.am.mk,
Zpz_sc01591.1.g00130.1.sm.mkhc, Zpz_sc00242.1.g00150.1.sm.mk, Zpz_sc04042.1.g00030.1.am.mk, Zpz_sc01748.1.g00160.1.am.mk, Zpz_sc04817.1.g00010.1.am.mk, Zpz_sc02814.1.g00010.1.es.mkhc, Zpz_sc02118.1.g00100.1.sm.mkhc, Zpz_sc00820.1.g00130.1.am.mk, Zpz_sc00317.1.g00170.1.sm.mkhc, Zpz_sc03159.1.g00010.1.sm.mk, Zpz_sc00143.1.g00180.1.am.mk, Zpz_sc00142.1.g00590.1.am.mk, Zpz_sc01091.1.g00040.1.sm.mkhc, Zpz_sc01808.1.g00120.1.am.mk, Zpz_sc02008.1.g00020.1.am.mk, Zpz_sc00067.1.g00350.1.am.mk, Zpz_sc01513.1.g00060.1.am.mk, Zpz_sc00804.1.g00040.1.sm.mkhc, Zpz_sc00517.1.g00220.1.sm.mk, Zpz_sc08012.1.g00010.1.am.mk, Zpz_sc01339.1.g00120.1.sm.mkhc, Zpz_sc01163.1.g00140.1.am.mkhc, Zpz_sc00543.1.g00310.1.am.mkhc, Zpz_sc00433.1.g00150.1.am.mkhc, Zpz_sc00380.1.g00120.1.am.mkhc,
Zpz_sc00659.1.g00240.1.sm.mkhc, Zpz_sc00396.1.g00010.1.am.mk, Zpz_sc01146.1.g00120.1.am.mkhc, Zpz_sc00867.1.g00220.1.sm.mk, Zpz_sc00294.1.g00240.1.am.mk, Zpz_sc02447.1.g00090.1.am.mk, Zpz_sc00654.1.g00250.1.sm.mk, Zpz_sc01792.1.g00070.1.sm.mkhc, Zpz_sc01752.1.g00110.1.sm.mk, Zpz_sc03111.1.g00080.1.sm.mk, Zpz_sc04046.1.g00070.1.am.mk, Zpz_sc01860.1.g00140.1.am.mk, Zpz_sc04367.1.g00030.1.am.mk, Zpz_sc04667.1.g00060.1.am.mk, Zpz_sc00175.1.g00120.1.am.mk, Zpz_sc03371.1.g00060.1.sm.mk, Zpz_sc03722.1.g00010.1.am.mk, Zpz_sc00697.1.g00240.1.sm.mkhc, Zpz_sc01492.1.g00060.1.am.mk, Zpz_sc00369.1.g00150.1.sm.mkhc, Zpz_sc00895.1.g00060.1.am.mk, Zpz_sc00944.1.g00180.1.am.mkhc, Zpz_sc02951.1.g00050.1.sm.mk, Zpz_sc00852.1.g00100.1.am.mk, Zpz_sc01065.1.g00040.1.am.mk,
Zpz_sc00006.1.g00220.1.am.mk, Zpz_sc01111.1.g00040.1.am.mkhc, Zpz_sc02851.1.g00090.1.sm.mk, Zpz_sc00007.1.g00390.1.am.mk, Zpz_sc00774.1.g00280.1.am.mk, Zpz_sc00410.1.g00140.1.sm.mkhc, Zpz_sc02144.1.g00140.1.sm.mk, Zpz_sc01094.1.g00090.1.am.mk, Zpz_sc00164.1.g00250.1.sm.mk, Zpz_sc00088.1.g00310.1.am.mk, Zpz_sc00854.1.g00350.1.sm.mkhc, Zpz_sc00491.1.g00260.1.sm.mkhc, Zpz_sc01611.1.g00090.1.am.mk, Zpz_sc00246.1.g00550.1.sm.mk, Zpz_sc00003.1.g00810.1.sm.mkhc, Zpz_sc00756.1.g00030.1.am.mk, Zpz_sc04381.1.g00030.1.am.mk, Zpz_sc00332.1.g00180.1.am.mk, Zpz_sc02157.1.g00080.1.am.mk, Zpz_sc01127.1.g00030.1.am.mk, Zpz_sc00004.1.g00520.1.am.mk, Zpz_sc03645.1.g00020.1.am.mk, Zpz_sc00584.1.g00380.1.sm.mk, Zpz_sc02882.1.g00030.1.sm.mk, Zpz_sc00610.1.g00010.1.am.mk,
Zpz_sc01733.1.g00110.1.sm.mk, Zpz_sc00001.1.g01430.1.am.mk, Zpz_sc02996.1.g00090.1.am.mk, Zpz_sc00264.1.g00100.1.sm.mkhc, Zpz_sc01121.1.g00120.1.am.mk, Zpz_sc04782.1.g00010.1.am.mk, Zpz_sc00482.1.g00120.1.sm.mkhc, Zpz_sc03112.1.g00050.1.am.mk, Zpz_sc00554.1.g00140.1.am.mk, Zpz_sc00111.1.g00620.1.am.mkhc, Zpz_sc00692.1.g00010.1.sm.mkhc, Zpz_sc00164.1.g00260.1.sm.mkhc, Zpz_sc00817.1.g00250.1.sm.mkhc, Zpz_sc00399.1.g00290.1.am.mk, Zpz_sc00008.1.g00720.1.am.mk, Zpz_sc01827.1.g00120.1.sm.mk, Zpz_sc00993.1.g00040.1.sm.mkhc, Zpz_sc01489.1.g00030.1.am.mk, Zpz_sc01157.1.g00070.1.sm.mk

Regulon: Zpz_sc00965.1.g00170.1.sm.mkhc targets
